# Glycolysis / Gluconeogenesis - Neisseria zoodegmatis
KEGG pathway nzo00010
Organism: Neisseria zoodegmatis (Prokaryotes > Bacteria > Betaproteobacteria > Neisseria)
Projected from a reference pathway through KEGG orthologs, so not all of it need apply to this organism.
Class: Metabolism > Carbohydrate metabolism

[Glycolysis, core module involving three-carbon compounds (module M00002, complete in this genome)]
Step 1: Glycerone phosphate <=> D-Glyceraldehyde 3-phosphate. D-Glyceraldehyde 3-phosphate <=> Glycerone phosphate (R01015, EC 5.3.1.1). Catalysed by triosephosphate isomerase (TIM): tpiA (SAMEA4504057_1044).
Step 2: D-Glyceraldehyde 3-phosphate <=> 3-Phospho-D-glyceroyl phosphate. D-Glyceraldehyde 3-phosphate + Orthophosphate + NAD+ <=> 3-Phospho-D-glyceroyl phosphate + NADH + H+ (R01061, EC 1.2.1.12). Catalysed by glyceraldehyde 3-phosphate dehydrogenase (phosphorylating): gap (SAMEA4504057_0316), gap1 (SAMEA4504057_1812).
Step 3: 3-Phospho-D-glyceroyl phosphate <=> 3-Phospho-D-glycerate. ATP + 3-Phospho-D-glycerate <=> ADP + 3-Phospho-D-glyceroyl phosphate (R01512, EC 2.7.2.3). Catalysed by phosphoglycerate kinase: pgk (SAMEA4504057_0306).
Step 4: 3-Phospho-D-glycerate <=> 2-Phospho-D-glycerate. 2-Phospho-D-glycerate <=> 3-Phospho-D-glycerate (R01518, EC 5.4.2.11). Catalysed by 2,3-bisphosphoglycerate-dependent phosphoglycerate mutase: gpmA_2 (SAMEA4504057_0505).
Step 5: 2-Phospho-D-glycerate <=> Phosphoenolpyruvate. 2-Phospho-D-glycerate <=> Phosphoenolpyruvate + H2O (R00658, EC 4.2.1.11). Catalysed by enolase 1/2/3: eno (SAMEA4504057_2081).
Step 6: Phosphoenolpyruvate => Pyruvate. ATP + Pyruvate <=> ADP + Phosphoenolpyruvate (R00200, EC 2.7.1.40). Catalysed by pyruvate kinase: pykA (SAMEA4504057_0210).

[Pyruvate oxidation, pyruvate => acetyl-CoA (module M00307, complete in this genome)]
Step 1: Pyruvate + Thiamin diphosphate => 2-(alpha-Hydroxyethyl)thiamine diphosphate. Pyruvate + Thiamin diphosphate <=> 2-(alpha-Hydroxyethyl)thiamine diphosphate + CO2 (R00014, EC 1.2.4.1). Catalysed by pyruvate dehydrogenase E1 component: aceE (SAMEA4504057_0880).
Step 2: 2-(alpha-Hydroxyethyl)thiamine diphosphate + Enzyme N6-(lipoyl)lysine <=> [Dihydrolipoyllysine-residue acetyltransferase] S-acetyldihydrolipoyllysine + Thiamin diphosphate (R03270, EC 1.2.4.1). Catalysed by pyruvate dehydrogenase E1 component: aceE.
Step 3: [Dihydrolipoyllysine-residue acetyltransferase] S-acetyldihydrolipoyllysine <=> Acetyl-CoA + Enzyme N6-(dihydrolipoyl)lysine. Acetyl-CoA + Enzyme N6-(dihydrolipoyl)lysine <=> CoA + [Dihydrolipoyllysine-residue acetyltransferase] S-acetyldihydrolipoyllysine (R02569, EC 2.3.1.12). Catalysed by pyruvate dehydrogenase E2 component (dihydrolipoyllysine-residue acetyltransferase): aceF (SAMEA4504057_0881).
Alternative to steps 1-3: Pyruvate => Acetyl-CoA. Pyruvate + CoA + NAD+ <=> Acetyl-CoA + CO2 + NADH + H+ (R00209, EC 1.2.1.104). Catalysed by pyruvate dehydrogenase E1 component: aceE; dihydrolipoyl dehydrogenase: lpdA (SAMEA4504057_0882), lpd (SAMEA4504057_1173), pdhD (SAMEA4504057_1371); pyruvate dehydrogenase E2 component (dihydrolipoyllysine-residue acetyltransferase): aceF.
Step 4: Enzyme N6-(dihydrolipoyl)lysine <=> Enzyme N6-(lipoyl)lysine. Enzyme N6-(dihydrolipoyl)lysine + NAD+ <=> Enzyme N6-(lipoyl)lysine + NADH + H+ (R07618, EC 1.8.1.4). Catalysed by dihydrolipoyl dehydrogenase: lpdA, lpd, pdhD.

[Glycolysis (Embden-Meyerhof pathway), glucose => pyruvate (module M00001, partly present)]
Step 1: alpha-D-Glucose => alpha-D-Glucose 6-phosphate. ATP + alpha-D-Glucose <=> ADP + alpha-D-Glucose 6-phosphate (R01786, EC 2.7.1.2). Catalysed by glucokinase: glk (SAMEA4504057_1618).
Step 2: alpha-D-Glucose 6-phosphate <=> D-Fructose 6-phosphate (R13199, EC 5.3.1.9). Catalysed by glucose-6-phosphate isomerase: pgi2 (SAMEA4504057_0006), pgi1 (SAMEA4504057_1616).
Step 3: D-Fructose 6-phosphate => D-Fructose 1,6-bisphosphate. Reaction R00756 or R05805. No gene is listed for this step.
Step 4: D-Fructose 1,6-bisphosphate <=> Glycerone phosphate + D-Glyceraldehyde 3-phosphate (R01068, EC 4.1.2.13). Catalysed by fructose-bisphosphate aldolase, class II: fda (SAMEA4504057_2123).
Step 5: Glycerone phosphate <=> D-Glyceraldehyde 3-phosphate. Reaction R01015 (tpiA), as in step 1 of module M00002.
Step 6: D-Glyceraldehyde 3-phosphate <=> 3-Phospho-D-glyceroyl phosphate. Reaction R01061 (gap, gap1), as in step 2 of module M00002.
Step 7: 3-Phospho-D-glyceroyl phosphate <=> 3-Phospho-D-glycerate. Reaction R01512 (pgk), as in step 3 of module M00002.
Step 8: 3-Phospho-D-glycerate <=> 2-Phospho-D-glycerate. Reaction R01518 (gpmA_2), as in step 4 of module M00002.
Step 9: 2-Phospho-D-glycerate <=> Phosphoenolpyruvate. Reaction R00658 (eno), as in step 5 of module M00002.
Step 10: Phosphoenolpyruvate => Pyruvate. Reaction R00200 (pykA), as in step 6 of module M00002.

[Further reactions]
D-Fructose 1,6-bisphosphate => D-Fructose 6-phosphate. D-Fructose 1,6-bisphosphate + H2O <=> D-Fructose 6-phosphate + Orthophosphate (R00762, EC 3.1.3.11). Catalysed by fructose-1,6-bisphosphatase I: fbp_2 (SAMEA4504057_1190).
beta-D-Glucose => beta-D-Glucose 6-phosphate. ATP + beta-D-Glucose <=> ADP + beta-D-Glucose 6-phosphate (R01600, EC 2.7.1.2). Catalysed by glucokinase: glk.
alpha-D-Glucose 6-phosphate <=> beta-D-Glucose 6-phosphate (R02739, EC 5.3.1.9). Catalysed by glucose-6-phosphate isomerase: pgi2, pgi1.
alpha-D-Glucose 6-phosphate <=> beta-D-Fructose 6-phosphate (R02740, EC 5.3.1.9). Catalysed by glucose-6-phosphate isomerase: pgi2, pgi1.
Pyruvate <=> Phosphoenolpyruvate. ATP + Pyruvate + H2O <=> AMP + Phosphoenolpyruvate + Orthophosphate (R00199, EC 2.7.9.2). Catalysed by pyruvate, water dikinase: ppsA (SAMEA4504057_1410).
Acetaldehyde <=> Acetate. Acetaldehyde + NAD+ + H2O <=> Acetate + NADH + H+ (R00710, EC 1.2.1.3). Catalysed by aldehyde dehydrogenase (NAD+): aldA_3 (SAMEA4504057_1557).
(S)-Lactate <=> Pyruvate. (S)-Lactate + NAD+ <=> Pyruvate + NADH + H+ (R00703, EC 1.1.1.27). Catalysed by L-lactate dehydrogenase: ldhA (SAMEA4504057_0478).
Ethanol <=> Acetaldehyde. Ethanol + NAD+ <=> Acetaldehyde + NADH + H+ (R00754, EC 1.1.1.1). Catalysed by alcohol dehydrogenase: SAMEA4504057_0298; alcohol dehydrogenase, propanol-preferring: adhA (SAMEA4504057_2048); alcohol dehydrogenase: adhB_1 (SAMEA4504057_1662).
D-Glucose 1-phosphate <=> alpha-D-Glucose 6-phosphate (R00959, EC 5.4.2.2). Catalysed by phosphomannomutase / phosphoglucomutase: algC (SAMEA4504057_1308).
Ethanol => Acetaldehyde. Ethanol + Ubiquinone <=> Acetaldehyde + Ubiquinol (R09479, EC 1.1.5.5). Catalysed by alcohol dehydrogenase (quinone), cytochrome c subunit: adhB_2 (SAMEA4504057_1735).

[Modules complete in this genome]
Glycolysis, core module involving three-carbon compounds (M00002)
Pyruvate oxidation, pyruvate => acetyl-CoA (M00307)
